# Lysine biosynthesis - Actinobacillus delphinicola
KEGG pathway adp00300
Organism: Actinobacillus delphinicola (Prokaryotes > Bacteria > other Gammaproteobacteria > Actinobacillus)
Genes are placed on KEGG's reference pathway by orthology. The organism may not use every step.
Class: Metabolism > Amino acid metabolism

Lysine biosynthesis, succinyl-DAP pathway, aspartate => lysine (module M00016, partly present)
1) L-Aspartate => 4-Phospho-L-aspartate. ATP + L-Aspartate <=> ADP + 4-Phospho-L-aspartate (R00480, EC 2.7.2.4). Catalysed by aspartate kinase: lysC (NCTC12871_00607).
2) 4-Phospho-L-aspartate => L-Aspartate 4-semialdehyde. L-Aspartate 4-semialdehyde + Orthophosphate + NADP+ <=> 4-Phospho-L-aspartate + NADPH + H+ (R02291, EC 1.2.1.11). Catalysed by aspartate-semialdehyde dehydrogenase: asd (NCTC12871_00884).
3) L-Aspartate 4-semialdehyde => (2S,4S)-4-Hydroxy-2,3,4,5-tetrahydrodipicolinate. L-Aspartate 4-semialdehyde + Pyruvate <=> (2S,4S)-4-Hydroxy-2,3,4,5-tetrahydrodipicolinate + H2O (R10147, EC 4.3.3.7). Catalysed by 4-hydroxy-tetrahydrodipicolinate synthase: dapA (NCTC12871_01038).
4) (2S,4S)-4-Hydroxy-2,3,4,5-tetrahydrodipicolinate => 2,3,4,5-Tetrahydrodipicolinate. 2,3,4,5-Tetrahydrodipicolinate + NAD+ + H2O <=> (2S,4S)-4-Hydroxy-2,3,4,5-tetrahydrodipicolinate + NADH + H+ (R04198, EC 1.17.1.8). Catalysed by 4-hydroxy-tetrahydrodipicolinate reductase: dapB (NCTC12871_01279). Alternatively: 2,3,4,5-Tetrahydrodipicolinate + NADP+ + H2O <=> (2S,4S)-4-Hydroxy-2,3,4,5-tetrahydrodipicolinate + NADPH + H+ (R04199, EC 1.17.1.8). Catalysed by 4-hydroxy-tetrahydrodipicolinate reductase: dapB.
5) 2,3,4,5-Tetrahydrodipicolinate => N-Succinyl-2-L-amino-6-oxoheptanedioate. Succinyl-CoA + 2,3,4,5-Tetrahydrodipicolinate + H2O <=> CoA + N-Succinyl-2-L-amino-6-oxoheptanedioate (R04365, EC 2.3.1.117). Catalysed by 2,3,4,5-tetrahydropyridine-2,6-dicarboxylate N-succinyltransferase: dapD (NCTC12871_01617).
6) N-Succinyl-2-L-amino-6-oxoheptanedioate <=> N-Succinyl-LL-2,6-diaminoheptanedioate. Reaction R04475. No gene is listed for this step.
7) N-Succinyl-LL-2,6-diaminoheptanedioate => LL-2,6-Diaminoheptanedioate. N-Succinyl-LL-2,6-diaminoheptanedioate + H2O <=> Succinate + LL-2,6-Diaminoheptanedioate (R02734, EC 3.5.1.18). Catalysed by succinyl-diaminopimelate desuccinylase: dapE (NCTC12871_01601).
8) LL-2,6-Diaminoheptanedioate <=> meso-2,6-Diaminoheptanedioate (R02735, EC 5.1.1.7). Catalysed by diaminopimelate epimerase: dapF (NCTC12871_00592).
9) meso-2,6-Diaminoheptanedioate => L-Lysine. meso-2,6-Diaminoheptanedioate <=> L-Lysine + CO2 (R00451, EC 4.1.1.20). Catalysed by diaminopimelate decarboxylase: lysA (NCTC12871_00923).

Further reactions
* meso-2,6-Diaminoheptanedioate => UDP-N-acetylmuramoyl-L-alanyl-gamma-D-glutamyl-meso-2,6-diaminopimelate. ATP + UDP-N-acetylmuramoyl-L-alanyl-D-glutamate + meso-2,6-Diaminoheptanedioate <=> ADP + Orthophosphate + UDP-N-acetylmuramoyl-L-alanyl-gamma-D-glutamyl-meso-2,6-diaminopimelate (R02788, EC 6.3.2.13). Catalysed by UDP-N-acetylmuramoyl-L-alanyl-D-glutamate--2,6-diaminopimelate ligase: murE (NCTC12871_01083).
* UDP-N-acetylmuramoyl-L-alanyl-gamma-D-glutamyl-meso-2,6-diaminopimelate => UDP-N-acetylmuramoyl-L-alanyl-D-glutamyl-6-carboxy-L-lysyl-D-alanyl-D-alanine. ATP + UDP-N-acetylmuramoyl-L-alanyl-gamma-D-glutamyl-meso-2,6-diaminopimelate + D-Alanyl-D-alanine <=> ADP + Orthophosphate + UDP-N-acetylmuramoyl-L-alanyl-D-glutamyl-6-carboxy-L-lysyl-D-alanyl-D-alanine (R04617, EC 6.3.2.10). Catalysed by UDP-N-acetylmuramoyl-tripeptide--D-alanyl-D-alanine ligase: murF (NCTC12871_01082).
